# Phosphonate and phosphinate metabolism - Pseudomonas entomophila
KEGG pathway pen00440
Organism: Pseudomonas entomophila (Prokaryotes > Bacteria > other Gammaproteobacteria > Pseudomonas)
Derived from the reference map by orthology, which does not show that the pathway is active here.
Class: Metabolism > Metabolism of other amino acids

Natural products containing carbon-phosphorous bonds, so-called C-P compounds, are derivatives of phosphonate and phosphinate with substitution of alkyl group for hydrogen of phosphorus-hydrogen bonds. C-P compounds have been found in many organisms, but only protists and bacteria, mostly Actinobacteria, have biosynthetic capacity. A common reaction in the biosynthetic pathway is C-P bond forming reaction from phosphoenolpyruvate (PEP) to phosphonopyruvate (PnPy) catalyzed by PEP phosphomutase. 2-Aminoethylphosphonate (AEP) is the most abundant C-P compound in the natural world. AEP derivatives include phosphonoprotein, phosphonoglycan, and phosphonolipid. Other known C-P compounds are bioactive substances used in medicine (antibiotics) and agriculture (herbicide) such as fosfomycin, FR-33289, rhizocticin, and bialaphos.

## Reactions
- Phosphoenolpyruvate <=> 3-Phosphonopyruvate (R00661, EC 5.4.2.9). Catalysed by phosphoenolpyruvate phosphomutase: PSEEN3956.
- Phosphonoacetaldehyde => Acetaldehyde. Phosphonoacetaldehyde + H2O <=> Acetaldehyde + Orthophosphate (R00747, EC 3.11.1.1). Catalysed by phosphonoacetaldehyde hydrolase: phnX (PSEEN3554).
- 2-Aminoethylphosphonate => Phosphonoacetaldehyde. 2-Aminoethylphosphonate + Pyruvate <=> Phosphonoacetaldehyde + L-Alanine (R04152, EC 2.6.1.37). Catalysed by 2-aminoethylphosphonate-pyruvate transaminase: phnW (PSEEN3553).
- (2-Amino-1-hydroxyethyl)phosphonate => Glycine. (2-Amino-1-hydroxyethyl)phosphonate + Oxygen <=> Glycine + Orthophosphate (R10722, EC 1.13.11.78). Catalysed by 2-amino-1-hydroxyethylphosphonate dioxygenase (glycine-forming): conserved hypothetical protein (PSEEN0270).
